# Biosynthesis of various antibiotics - Lonsdalea populi
KEGG pathway lpop00998
Organism: Lonsdalea populi (Prokaryotes > Bacteria > Enterobacteria > Lonsdalea)
The steps and any description are KEGG's general ones. This genome's genes are matched to them by orthology.
Class: Metabolism > Biosynthesis of other secondary metabolites

## Reactions
* Anthraniloyl-CoA => 2-Methylquinolin-4-ol. Anthraniloyl-CoA + 2 Malonyl-CoA <=> 2-Methylquinolin-4-ol + 3 CO2 + 3 CoA (R12049, EC 2.3.1.-). Catalysed by acyl carrier protein: I6N93_03680, acpP (I6N93_06665), I6N93_16905, I6N93_16910.
* Phosphoenolpyruvate <=> 3-Phosphonopyruvate (R00661, EC 5.4.2.9). Catalysed by phosphoenolpyruvate phosphomutase: aepX (I6N93_15650).
* 3-Phosphonopyruvate => Phosphonoacetaldehyde. 3-Phosphonopyruvate <=> Phosphonoacetaldehyde + CO2 (R04053, EC 4.1.1.82). Catalysed by phosphonopyruvate decarboxylase: aepY (I6N93_15655).
